Purine and Pyrimidine Biosynthesis in Ornatilinea apprima P3M 1
Subsystem of EMBL GEMs Ornatilinea apprima P3M 1, a genome-scale metabolic model of Ornatilinea apprima P3M 1. It holds 19 reactions and 16 genes.
The model file names no subsystems; reactions are grouped by the subsystem or pathway that their identifiers have in BiGG, VMH, KEGG or MetaCyc, so a group may be only a fragment of its pathway.

- L-Aspartate + GTP + IMP -> N6-(1,2-Dicarboxyethyl)-AMP + GDP + 2 H+ + Phosphate in the cytosol. Adenylosuccinate synthase (EC 6.3.4.4), encoded by WP_075063686.1.
- N6-(1,2-Dicarboxyethyl)-AMP <-> AMP + Fumarate in the cytosol. Adenylsuccinate lyase (EC 4.3.2.2), encoded by WP_075062004.1.
- (S)-2-[5-Amino-1-(5-phospho-D-ribosyl)imidazole-4-carboxamido]succinate <-> 5-Amino-1-(5-Phospho-D-ribosyl)imidazole-4-carboxamide + Fumarate in the cytosol. Adenylosuccinate lyase (EC 4.3.2.2), encoded by WP_075062004.1.
- 10-Formyltetrahydrofolate + 5-Amino-1-(5-Phospho-D-ribosyl)imidazole-4-carboxamide <-> 5-Formamido-1-(5-phospho-D-ribosyl)imidazole-4-carboxamide + 5,6,7,8-Tetrahydrofolate in the cytosol. Phosphoribosylaminoimidazolecarboxamide formyltransferase (EC 2.1.2.3), encoded by WP_075062014.1.
- H2O + IMP <-> 5-Formamido-1-(5-phospho-D-ribosyl)imidazole-4-carboxamide in the cytosol. IMP cyclohydrolase (EC 3.5.4.10), encoded by WP_075062014.1.
- 10-Formyltetrahydrofolate + N1-(5-Phospho-D-ribosyl)glycinamide <-> N2-Formyl-N1-(5-phospho-D-ribosyl)glycinamide + H+ + 5,6,7,8-Tetrahydrofolate in the cytosol. Phosphoribosylglycinamide formyltransferase (EC 2.1.2.2), no gene assigned.
- ATP + N2-Formyl-N1-(5-phospho-D-ribosyl)glycinamide + L-Glutamine + H2O -> ADP + 2-(Formamido)-N1-(5-phospho-D-ribosyl)acetamidine + L-Glutamate + H+ + Phosphate in the cytosol. Phosphoribosylformylglycinamidine synthase (EC 6.3.5.3), no gene assigned.
- 5-amino-1-(5-phospho-D-ribosyl)imidazole + ATP + Bicarbonate -> 5-phosphoribosyl-5-carboxyaminoimidazole + ADP + H+ + Phosphate in the cytosol. Phosphoribosylaminoimidazole carboxylase (EC 6.3.4.18), encoded by WP_075061629.1.
- 5-amino-1-(5-phospho-D-ribosyl)imidazole-4-carboxylate <-> 5-phosphoribosyl-5-carboxyaminoimidazole in the cytosol. Phosphoribosylaminoimidazole carboxylase (mutase rxn) (EC 5.4.99.18), encoded by WP_075061629.1.
- L-Aspartate + Carbamoyl phosphate -> N-Carbamoyl-L-aspartate + H+ + Phosphate in the cytosol. Aspartate carbamoyltransferase (EC 2.1.3.2), encoded by WP_075061610.1 or WP_075062180.1.
- (S)-Dihydroorotate + H2O <-> N-Carbamoyl-L-aspartate + H+ in the cytosol. Dihydroorotase (EC 3.5.2.3), encoded by WP_075062119.1 or WP_075062180.1.
- ATP + L-Glutamine + H2O + UTP -> ADP + CTP + L-Glutamate + 2 H+ + Phosphate in the cytosol. CTP synthase (glutamine) (EC 6.3.4.2), encoded by WP_075061800.1.
- (S)-Dihydroorotate + Menaquinone 8 -> Menaquinol 8 + Orotate in the cytosol. Dihydroorotic acid (menaquinone-8), encoded by WP_075063523.1 and WP_082389942.1.
- Orotidine 5'-phosphate + Diphosphate <-> Orotate + 5-Phospho-alpha-D-ribose 1-diphosphate in the cytosol. Orotate phosphoribosyltransferase (EC 2.4.2.10), encoded by WP_075062118.1.
- L-Glutamine + H2O + 5-Phospho-alpha-D-ribose 1-diphosphate -> L-Glutamate + Diphosphate + 5-Phospho-beta-D-ribosylamine in the cytosol. Glutamine phosphoribosyldiphosphate amidotransferase (EC 2.4.2.14), no gene assigned.
- ATP + Glycine + 5-Phospho-beta-D-ribosylamine <-> ADP + N1-(5-Phospho-D-ribosyl)glycinamide + H+ + Phosphate in the cytosol. Phosphoribosylglycinamide synthase (EC 6.3.4.13), encoded by WP_075062038.1.
- H2O + IMP + NAD+ -> H+ + NADH + Xanthosine 5'-phosphate in the cytosol. IMP dehydrogenase (EC 1.1.1.205), encoded by WP_075062015.1 or WP_075063321.1 or WP_082390069.1 or WP_082390220.1.
- H+ + Orotidine 5'-phosphate -> CO2 + UMP in the cytosol. Orotidine-5'-phosphate decarboxylase (EC 4.1.1.23), encoded by WP_075062118.1.
- 5-amino-1-(5-phospho-D-ribosyl)imidazole-4-carboxylate + L-Aspartate + ATP -> (S)-2-[5-Amino-1-(5-phospho-D-ribosyl)imidazole-4-carboxamido]succinate + ADP + H+ + Phosphate in the cytosol. Phosphoribosylaminoimidazolesuccinocarboxamide synthase (EC 6.3.2.6), no gene assigned.